MapMan bin: RNA processing > RNA surveillance > mRNA deadenylation-dependent decay > mRNA deadenylation > CCR4-NOT complex > deadenylase component CCR4
Species: Allium sativum
Database: MapMan bin assignment (PLAZA 5.0)
Identifier: 16.4.2.1.2.1
Parent bin: RNA processing > RNA surveillance > mRNA deadenylation-dependent decay > mRNA deadenylation > CCR4-NOT complex

Genes assigned to this bin (2):
- Asa2G00399
- Asa7G03827
